Protein glycosylation in Mycobacteroides chelonae

Class: Protein modification. Proteins placed by automatic annotation (unreviewed entries).

Other members. Genes: BKG84_06330 (A0A1S1M7C4)
